Regulon: AA251G00004 targets
Species: Aethionema arabicum
Database: PlantRegMap
Method: promoter scan with the factor's binding motif, no further support

Genes with the motif in their promoter (152):
AA1029G00001, AA102G00128, AA102G00148, AA102G00299, AA1063G00002, AA10G00026, AA10G00102, AA10G00171, AA10G00408, AA10G00471, AA10G00472, AA114G00013, AA115G00008, AA118G00061, AA119G00010, AA11G00078, AA11G00142, AA13G00105, AA141G00003, AA142G00005, AA144G00002, AA14G00085, AA15G00087, AA15G00209, AA161G00002,
AA168G00016, AA16G00031, AA17G00080, AA186G00001, AA18G00137, AA18G00148, AA21G00021, AA21G00297, AA21G00424, AA228G00018, AA22G00048, AA22G00059, AA22G00075, AA22G00099, AA231G00007, AA253G00001, AA26G00001, AA26G00231, AA26G00264, AA26G00599, AA26G00613, AA26G00777, AA28G00004, AA28G00019, AA29G00012,
AA29G00153, AA29G00325, AA2G00005, AA2G00098, AA2G00109, AA30G00010, AA30G00261, AA30G00285, AA30G00354, AA31G00226, AA31G00596, AA31G00682, AA32G00637, AA32G00840, AA32G00979, AA32G01061, AA32G01078, AA32G01117, AA32G01220, AA33G00059, AA34G00052, AA35G00021, AA38G00090, AA39G00027, AA39G00125,
AA39G00213, AA39G00300, AA39G00347, AA39G00404, AA39G00483, AA39G00574, AA3G00054, AA3G00185, AA3G00222, AA3G00257, AA406G00005, AA40G00175, AA40G00312, AA40G00456, AA40G00619, AA415G00003, AA425G00006, AA42G00035, AA44G00139, AA44G00437, AA44G00651, AA46G00073, AA49G00027, AA4G00111, AA4G00114,
AA4G00309, AA4G00323, AA51G00013, AA53G00299, AA53G00329, AA53G00337, AA53G00655, AA53G00747, AA53G00832, AA53G01088, AA53G01107, AA53G01294, AA53G01396, AA54G00047, AA54G00091, AA54G00126, AA57G00135, AA57G00145, AA57G00149, AA57G00159, AA57G00232, AA57G00251, AA57G00252, AA59G00008, AA60G00058,
AA60G00110, AA60G00111, AA60G00113, AA60G00184, AA61G00009, AA61G00104, AA61G00220, AA61G00373, AA61G00452, AA63G00003, AA63G00053, AA649G00003, AA65G00045, AA65G00294, AA65G00299, AA6G00066, AA6G00229, AA75G00026, AA77G00008, AA7G00152, AA87G00041, AA87G00297, AA87G00333, AA87G00383, AA8G00276,
AA94G00001, AA96G00107
